Organism: Syncephalis pseudoplumigaleata. Proteins placed by automatic annotation (unreviewed entries).

Member: phosphatidyl-N-methylethanolamine N-methyltransferase (EC 2.1.1.71). Genes: SYNPS1DRAFT_18322 (A0A4P9YWF2)
  a 1,2-diacyl-sn-glycero-3-phospho-N,N-dimethylethanolamine + S-adenosyl-L-methionine = a 1,2-diacyl-sn-glycero-3-phosphocholine + S-adenosyl-L-homocysteine + H(+) [RHEA:32739]
  a 1,2-diacyl-sn-glycero-3-phospho-N-methylethanolamine + S-adenosyl-L-methionine = a 1,2-diacyl-sn-glycero-3-phospho-N,N-dimethylethanolamine + S-adenosyl-L-homocysteine + H(+) [RHEA:32735]
Other members. Genes: SYNPS1DRAFT_24995 (A0A4P9YUZ6)

Pathway: phosphatidylcholine biosynthesis (phospholipid metabolism) in Syncephalis pseudoplumigaleata.
